Organism: Oryza alta
Source: MapMan bin assignment (PLAZA 5.0)

Genes assigned to this bin (10):
GWHGAZTO002203 GWHGAZTO002417 GWHGAZTO013134 GWHGAZTO015471 GWHGAZTO033744 GWHGAZTO054640 GWHGAZTO054821 GWHGAZTO056318 GWHGAZTO065121 GWHGAZTO077346

MapMan bin: Lipid metabolism > glycerolipid biosynthesis > phosphatidate > mitochondrial lysophosphatidate biosynthesis > glycerol-3-phosphate acyltransferase (GPAT1-3)
Identifier: 5.2.1.3.1
Parent bin: Lipid metabolism > glycerolipid biosynthesis > phosphatidate > mitochondrial lysophosphatidate biosynthesis
